# Hippo signaling pathway - multiple species - Drosophila erecta
KEGG pathway der04392
Organism: Drosophila erecta (Eukaryotes > Animals > Insects > Diptera)
Projected from a reference pathway through KEGG orthologs, so not all of it need apply to this organism.
Class: Environmental Information Processing > Signal transduction

[Interactions and regulation (reference wiring, genes placed by orthology)]
ds indirectly activates the complex of kibra + Mer.
ft indirectly activates the complex of kibra + Mer.
dco indirectly activates the complex of kibra + Mer.
kibra indirectly activates the complex of sav + hpo.
Rassf inhibits hpo.
hpo activates wts and mats by phosphorylation.
wts inhibits yki by phosphorylation.
jub inhibits sav and wts.
yki binds scalloped.
ds indirectly activates the complex of kibra + Mer + ex.
ft indirectly activates the complex of kibra + Mer + ex.
dco indirectly activates the complex of kibra + Mer + ex.
kibra indirectly activates the complex of sav + hpo.
wts inhibits yki.
Pak/Pak3 indirectly activates scalloped.

[Genes]
ds (6543282): protein dachsous [K16507]
ft (6541979): cadherin-related tumor suppressor [K16669]
dco (6554918): discs overgrown protein kinase [K08960; EC 2.7.11.1]
Mer (6550499): moesin/ezrin/radixin homolog 2 [K16684]
kibra (6552773): protein kibra [K16685]
hpo (6547406): serine/threonine-protein kinase hippo [K04412]
sav (6554754): scaffold protein salvador [K16686]
wts (6555141): serine/threonine-protein kinase Warts [K08791; EC 2.7.11.1]
mats (6555183): MOB kinase activator-like 1 [K06685]
jub (6550859): LIM domain-containing protein jub isoform X4 [K16682]
yki (6548114): transcriptional coactivator yorkie isoform X1 [K16687]
scalloped (6550604): protein scalloped isoform X1 [K09448]
ex (6540779): protein expanded [K16683]
Rassf (6554778): uncharacterized protein LOC6554778 [K09851]
Pak (6553248): serine/threonine-protein kinase PAK 1 isoform X1 [K04409; EC 2.7.11.1]
Pak3 (6553358): serine/threonine-protein kinase PAK 2 [K04409; EC 2.7.11.1]
